One subsystem of KBase model GCF_000828815.1, a genome-scale metabolic model of Candidatus Tachikawaea gelatinosa: 11 reactions and 7 genes.
The model file names no subsystems; reactions are grouped by the subsystem or pathway that their identifiers have in BiGG, VMH, KEGG or MetaCyc, so a group may be only a fragment of its pathway.

- L-Glutamate5-semialdehyde => H2O + H+ + 1-Pyrroline-5-carboxylate in the cytosol. L-glutamate 5-semialdehyde dehydratase (spontaneous), no gene assigned. KEGG R03314.
- NADPH + 2 H+ + 1-Pyrroline-5-carboxylate => NADP + L-Proline in the cytosol. L-Proline:NADP+ 5-oxidoreductase (EC 1.5.1.2), no gene assigned. KEGG R01251.
- 2-Oxoglutarate + N-Acetylornithine <=> L-Glutamate + 2-Acetamido-5-oxopentanoate in the cytosol. N2-Acetyl-L-ornithine:2-oxoglutarate aminotransferase (EC 2.6.1.11), encoded by TGUWTKB_RS01280. KEGG R02283.
- Acetyl-CoA + L-Glutamate => CoA + H+ + N-Acetyl-L-glutamate in the cytosol. Acetyl-CoA:L-glutamate N-acetyltransferase (EC 2.3.1.1), encoded by TGUWTKB_RS00965. KEGG R00259.
- ATP + N-Acetyl-L-glutamate => ADP + n-acetylglutamyl-phosphate in the cytosol. ATP:N-acetyl-L-glutamate 5-phosphotransferase (EC 2.7.2.8), no gene assigned. KEGG R02649.
- NADPH + H+ + n-acetylglutamyl-phosphate => NADP + Phosphate + 2-Acetamido-5-oxopentanoate in the cytosol. N-acetyl-L-glutamate-5-semialdehyde:NADP+ 5-oxidoreductase (phosphrylating) (EC 1.2.1.38), encoded by TGUWTKB_RS01605. KEGG R03443.
- L-Arginine + H+ => CO2 + Agmatine in the cytosol. L-arginine carboxy-lyase (agmatine-forming) (EC 4.1.1.19), encoded by TGUWTKB_RS02295. KEGG R00566.
- H2O + Agmatine => Urea + Putrescine in the cytosol. Agmatine amidinohydrolase (EC 3.5.3.11), encoded by TGUWTKB_RS02290. KEGG R01157.
- H2O + N-Acetylornithine <=> Acetate + Ornithine in the cytosol. N2-Acetyl-L-ornithine amidohydrolase (EC 3.5.1.14, 3.5.1.16), encoded by TGUWTKB_RS01600. KEGG R00669.
- Ornithine + Carbamoylphosphate => Phosphate + H+ + Citrulline in the cytosol. Carbamoyl-phosphate:L-ornithine carbamoyltransferase (EC 2.1.3.3), encoded by TGUWTKB_RS00915. KEGG R01398.
- Ornithine + H+ => CO2 + Putrescine in the cytosol. L-ornithine carboxy-lyase (putrescine-forming) (EC 4.1.1.17), no gene assigned. KEGG R00670.

Subsystem: Arginine and proline metabolism